Organism: Paenibacillus oryzae. Proteins placed by automatic annotation (unreviewed entries).

Sub-pathway: UDP-N-acetyl-alpha-D-glucosamine from N-acetyl-alpha-D-glucosamine 1-phosphate
Step 1 of 1: UDP-N-acetylglucosamine diphosphorylase (EC 2.7.7.23); glucosamine-1-phosphate N-acetyltransferase (EC 2.3.1.157). Genes: glmU (A7K91_02860, A0A1A5YB12)
  N-acetyl-alpha-D-glucosamine 1-phosphate + UTP + H(+) = UDP-N-acetyl-alpha-D-glucosamine + diphosphate [RHEA:13509]
  alpha-D-glucosamine 1-phosphate + acetyl-CoA = N-acetyl-alpha-D-glucosamine 1-phosphate + CoA + H(+) [RHEA:13725]

Pathway: UDP-N-acetyl-alpha-D-glucosamine biosynthesis (nucleotide-sugar biosynthesis) in Paenibacillus oryzae.
